UDP-alpha-D-glucuronate biosynthesis in Hoylesella saccharolytica F0055

Class: Nucleotide-sugar biosynthesis. Proteins placed by automatic annotation (unreviewed entries).

Sub-pathway: UDP-alpha-D-glucuronate from UDP-alpha-D-glucose
Step 1 of 1: UDP-glucose 6-dehydrogenase (EC 1.1.1.22). Genes: HMPREF9151_01400 (L1N974)
  UDP-alpha-D-glucose + 2 NAD(+) + H2O = UDP-alpha-D-glucuronate + 2 NADH + 3 H(+) [RHEA:23596]
